# Tp1g29420 targets

Organism: Thellungiella parvula
Source: PlantRegMap
Method: promoter motif matches that lie in conserved elements or pass the FunTFBS conservation filter

Targets with a functional binding site (FunTFBS) (27):
Tp1g04500, Tp1g24090, Tp1g24130, Tp1g25180, Tp3g08990, Tp3g11390, Tp3g19380, Tp3g20140, Tp3g22230, Tp4g00700, Tp4g12130, Tp4g17700, Tp4g25680, Tp5g02810, Tp5g13130, Tp5g14930, Tp5g23970, Tp5g26940, Tp5g34690, Tp7g00520, Tp7g21730, Tp7g24750, Tp7g29200, Tp7g30930, Tp7g32950,
Tp7g34730, Tp7g36150

Targets with a motif in a conserved element (73):
Tp1g01570, Tp1g06240, Tp1g10180, Tp1g10860, Tp1g17520, Tp1g20930, Tp1g24720, Tp1g33300, Tp1g33560, Tp1g38290, Tp1g40340, Tp2g02920, Tp2g02970, Tp2g04560, Tp2g10300, Tp2g19700, Tp2g21680, Tp2g22880, Tp2g25430, Tp2g26470, Tp2g28200, Tp3g02630, Tp3g06010, Tp3g08590, Tp3g09380,
Tp3g10680, Tp3g12360, Tp3g16600, Tp3g17030, Tp3g17350, Tp3g17430, Tp3g18940, Tp4g01570, Tp4g10230, Tp4g12950, Tp4g14600, Tp4g16230, Tp4g17990, Tp4g23600, Tp4g29470, Tp5g03820, Tp5g04250, Tp5g07940, Tp5g09370, Tp5g09600, Tp5g22810, Tp5g25180, Tp6g03240, Tp6g04170, Tp6g05380,
Tp6g09010, Tp6g09020, Tp6g15690, Tp6g16110, Tp6g17130, Tp6g18430, Tp6g25480, Tp6g26040, Tp6g27180, Tp6g27530, Tp6g34140, Tp6g34200, Tp6g34470, Tp6g36140, Tp6g37910, Tp7g01920, Tp7g13620, Tp7g16080, Tp7g23220, Tp7g24940, Tp7g29590, Tp7g32590, Tp7g35550
